A KEGG organism pathway
Organism: Paucibacter sediminis (Prokaryotes > Bacteria > Betaproteobacteria > Roseateles)
Genes are placed on KEGG's reference pathway by orthology. The organism may not use every step.
Only part of this genome's gene assignments is listed here.

Reaction sequence 1 (genes listed for only part of it):
(1) 3-Phospho-D-glycerate => 3-Phosphonooxypyruvate. Reaction R01513.
(2) 3-Phosphonooxypyruvate => O-Phospho-L-serine. O-Phospho-L-serine + 2-Oxoglutarate <=> 3-Phosphonooxypyruvate + L-Glutamate (R04173, EC 2.6.1.52). Catalysed by phosphoserine aminotransferase: serC (PFX98_17785).
(3) O-Phospho-L-serine => L-Serine. O-Phospho-L-serine + H2O <=> L-Serine + Orthophosphate (R00582, EC 3.1.3.3). Catalysed by phosphoserine phosphatase: serB (PFX98_16165).

Further reactions:
2-Phospho-D-glycerate <=> Phosphoenolpyruvate. 2-Phospho-D-glycerate <=> Phosphoenolpyruvate + H2O (R00658, EC 4.2.1.11). Catalysed by enolase 1/2/3: eno (PFX98_20595).
Phosphoenolpyruvate => Oxaloacetate. Orthophosphate + Oxaloacetate <=> H2O + Phosphoenolpyruvate + CO2 (R00345, EC 4.1.1.31). Catalysed by phosphoenolpyruvate carboxylase: ppc (PFX98_23050).
Glycerone phosphate <=> D-Fructose 1,6-bisphosphate. D-Fructose 1,6-bisphosphate <=> Glycerone phosphate + D-Glyceraldehyde 3-phosphate (R01068, EC 4.1.2.13). Catalysed by fructose-bisphosphate aldolase, class II: fba (PFX98_10660).
2-Phospho-D-glycerate <=> 3-Phospho-D-glycerate (R01518, EC 5.4.2.12). Catalysed by 2,3-bisphosphoglycerate-independent phosphoglycerate mutase: gpmI (PFX98_24345).
Formate => CO2. Formate + NAD+ <=> H+ + CO2 + NADH (R00519, EC 1.17.1.9). Catalysed by formate dehydrogenase major subunit: fdhF (PFX98_04380).
Acetyl-CoA => Pyruvate. 2 Reduced ferredoxin + Acetyl-CoA + CO2 + 2 H+ <=> 2 Oxidized ferredoxin + Pyruvate + CoA (R01196, EC 1.2.7.1). Catalysed by pyruvate ferredoxin oxidoreductase alpha subunit: porA (PFX98_11945).
Pyruvate => Phosphoenolpyruvate. ATP + Pyruvate + H2O <=> AMP + Phosphoenolpyruvate + Orthophosphate (R00199, EC 2.7.9.2). Catalysed by pyruvate, water dikinase: ppsA (PFX98_23425).
S-Formylglutathione => Formate. S-Formylglutathione + H2O <=> Formate + Glutathione (R00527, EC 3.1.2.12). Catalysed by S-formylglutathione hydrolase: fghA (PFX98_09240).

Name of this pathway: Methane metabolism - Paucibacter sediminis
KEGG pathway pais00680
Class: Metabolism > Energy metabolism
